EMBL GEMs Microtetraspora malaysiensis NBRC 100735: TCA cycle
Organism: Microtetraspora malaysiensis NBRC 100735
4 reactions and 7 genes.
The model file names no subsystems; reactions are grouped by the subsystem or pathway that their identifiers have in BiGG, VMH, KEGG or MetaCyc, so a group may be only a fragment of its pathway.

1. 2-oxoglutarate synthase (rev), EC 1.2.7.3
   2-Oxoglutarate + Coenzyme A + H+ + Oxidized ferredoxin => CO2 + Succinyl-CoA + Reduced ferredoxin  (cytosol)

2. Pyruvate carboxylase, EC 6.4.1.1
   ATP + Bicarbonate + Pyruvate => ADP + H+ + Oxaloacetate + Phosphate  (cytosol)
   Genes: WP_067131589.1 or (WP_067125860.1 and WP_067126208.1)

3. Pyruvate dehydrogenase (dihydrolipoamide dehydrogenase) reversible, EC 1.8.1.4
   Nicotinamide adenine dinucleotide + Dihydrolipoamide => H+ + Nicotinamide adenine dinucleotide - reduced + Lipoamide  (cytosol)
   Genes: WP_067138166.1 or WP_067144184.1 or (WP_067129685.1 and WP_067137004.1)

4. Oxoglutarate dehydrogenase (lipoamide), EC 1.2.4.2
   2-Oxoglutarate + H+ + Lipoamide <=> CO2 + S Succinyldihydrolipoamide  (cytosol)